Alanine and Aspartate Metabolism in Pannonibacter phragmitetus 31801
Subsystem of EMBL GEMs Pannonibacter phragmitetus 31801, a genome-scale metabolic model of Pannonibacter phragmitetus 31801. It holds 9 reactions and 13 genes.
The model file names no subsystems; reactions are grouped by the subsystem or pathway that their identifiers have in BiGG, VMH, KEGG or MetaCyc, so a group may be only a fragment of its pathway.

1. Alanine racemase (ALAR), EC 5.1.1.1
   L-Alanine <-> D-Alanine  (cytosol)
   Genes: WP_058899882.1

2. D-Amino acid dehydrogenase (DAAD), EC 1.4.99.1
   D-Alanine + Flavin adenine dinucleotide oxidized + H2O -> Flavin adenine dinucleotide reduced + Ammonium + Pyruvate  (cytosol)
   Genes: WP_058901020.1

3. L-alanine transaminase (ALATA_L), EC 2.6.1.2
   2-Oxoglutarate + L-Alanine <-> L-Glutamate + Pyruvate  (cytosol)
   Genes: WP_050472775.1 or WP_058898726.1 or WP_058899470.1

4. Aspartate transaminase (ASPTA), EC 2.6.1.1
   2-Oxoglutarate + L-Aspartate <-> L-Glutamate + Oxaloacetate  (cytosol)
   Genes: WP_058897715.1 or WP_058899258.1 or WP_058899470.1 or WP_058900792.1

5. L-asparaginase (ASNNpp), EC 3.5.1.38
   L-Asparagine + H2O -> L-Aspartate + Ammonium  (periplasm)
   Genes: WP_050474770.1

6. L-asparaginase (ASNN), EC 3.5.1.38
   L-Asparagine + H2O -> L-Aspartate + Ammonium  (cytosol)
   Genes: WP_050474770.1

7. Asparagine synthase (glutamine-hydrolysing) (ASNS1), EC 6.3.5.4
   L-Aspartate + ATP + L-Glutamine + H2O -> AMP + L-Asparagine + L-Glutamate + H+ + Diphosphate  (cytosol)
   Genes: WP_058898345.1 or WP_058899964.1

8. L-aspartate oxidase (ASPO1), EC 1.4.3.2
   L-Aspartate + H2O + O2 -> Hydrogen peroxide + Ammonium + Oxaloacetate  (cytosol)
   Genes: WP_058897785.1

9. L-aspartase (ASPT), EC 4.3.1.1
   L-Aspartate -> Fumarate + Ammonium  (cytosol)
   Genes: WP_058899076.1

Genes: WP_058899882.1, WP_050472775.1, WP_058898726.1, WP_058899470.1, WP_050474770.1, WP_058898345.1, WP_058899964.1, WP_058897785.1, WP_058899076.1, WP_058897715.1, WP_058899258.1, WP_058900792.1, WP_058901020.1